Degradation of flavonoids - Luteitalea sp. TBR-22
KEGG pathway lub00946
Organism: Luteitalea sp. TBR-22 (Prokaryotes > Bacteria > Acidobacteriota > Luteitalea)
Genes are placed on KEGG's reference pathway by orthology. The organism may not use every step.
Class: Metabolism > Biosynthesis of other secondary metabolites

Reactions
* Daidzin => Daidzein. Daidzin + H2O <=> Daidzein + beta-D-Glucose (R13051, EC 3.2.1.21). Catalysed by beta-glucosidase: TBR22_A10370, TBR22_A10630, celD (TBR22_A11100); beta-glucosidase: bgl (TBR22_A03750).
* Genistin => Genistein. Genistin + H2O <=> Genistein + beta-D-Glucose (R13052, EC 3.2.1.21). Catalysed by beta-glucosidase: TBR22_A10370, TBR22_A10630, celD; beta-glucosidase: bgl.
* Isoquercitrin => Quercetin. Isoquercitrin + H2O <=> Quercetin + beta-D-Glucose (R13065, EC 3.2.1.21). Catalysed by beta-glucosidase: TBR22_A10370, TBR22_A10630, celD; beta-glucosidase: bgl.
* Naringenin 7-O-beta-D-glucoside => Naringenin. Naringenin 7-O-beta-D-glucoside + H2O <=> Naringenin + beta-D-Glucose (R13081, EC 3.2.1.21). Catalysed by beta-glucosidase: TBR22_A10370, TBR22_A10630, celD; beta-glucosidase: bgl.
